Nos3
Organism: Rattus norvegicus (translated from human by orthology)
Evidence: text mining, prediction, high-throughput screens or automatic expansion of pathway diagrams; not curated as such by hand
Identifier: A0A8I6A2Y1

Text-mined or predicted regulation:
1. A0A8I6G4B8 acts on Nos3 [REACH, Sparser; PMID 12944390, 16225848, 18835939, 19374334, 19423845, 20698860, 21235451, 21297971, 21871446, 21926268, 22055501, 22586587, 22709426, 23204109, 23431010, 23558108, 23872378, 24650277, 24763529, 25047034, 25220977, 25573092, 25908760, 26800561, 26935704, 28106778, 28892039, 29209827, 30249002, 30416448, 32508185]
2. Ins1 (Insulin-1) acts on Nos3 [REACH, Sparser; PMID 12944390, 16225848, 18835939, 19374334, 19423845, 20698860, 21235451, 21297971, 21871446, 21926268, 22055501, 22586587, 22709426, 23204109, 23431010, 23558108, 23872378, 24650277, 24763529, 25047034, 25220977, 25573092, 25908760, 26800561, 26935704, 28106778, 28892039, 29209827, 30249002, 30416448, 32508185]
3. A6HND0 acts on Nos3 [REACH, Sparser; PMID 17210830, 17466390, 17651694, 18687367, 19064814, 21741389, 35300809]
4. Pten acts on Nos3 [REACH, Sparser; PMID 15979078, 19962452, 23144940, 23806663, 29932504]
5. Edn1 (Endothelin-1) acts on Nos3 [REACH; PMID 19033447, 21248162, 33658920]
6. Itln1 acts on Nos3 [REACH, Sparser; PMID 20170632, 21514279, 25766303]
7. Ntn1 acts on Nos3 [REACH; PMID 16611730, 20004665, 20036673]
8. Rb1 (Retinoblastoma-associated protein) acts on Nos3 [REACH; PMID 17196933, 21515242, 22030897]
9. A6HLV7 acts on Nos3 [REACH, Sparser; PMID 16401478, 22357961]
10. A6JJ80 acts on Nos3 [REACH, Sparser; PMID 23263331, 28360962]
11. Angpt1 acts on Nos3 [REACH, Sparser; PMID 19342700, 27033326]
12. Egf acts on Nos3 [REACH, Sparser; PMID 12801607, 21748771]
13. Epo (Erythropoietin) acts on Nos3 [REACH, Sparser; PMID 21347618, 23519033]
14. Flt1 acts on Nos3 [REACH; PMID 22745786, 25594051]
15. Ing2 acts on Nos3 [REACH, Sparser; PMID 30371203, 32705193]
16. Lss acts on Nos3 [REACH, Sparser; PMID 26890696, 27798230]
17. Piezo1 acts on Nos3 [REACH; PMID 29176668, 32653904]
18. Ppara (Peroxisome proliferator-activated receptor alpha) acts on Nos3 [REACH; PMID 23988642, 27069466]
19. Prkd1 (Serine/threonine-protein kinase D1) acts on Nos3 [RLIMS-P, Sparser; PMID 24740233, 24928905]
20. Rhoa (Transforming protein RhoA) acts on Nos3 [REACH; PMID 12446767, 17651694]
21. Tfpi (Tissue factor pathway inhibitor) acts on Nos3 [REACH, Sparser; PMID 20404222, 20857090]
22. Tnf (Tumor necrosis factor) acts on Nos3 [REACH, Sparser; PMID 11826414, 28067255]
23. Ucn2 (Urocortin-2) acts on Nos3 [REACH, Sparser; PMID 25015964, 28912893]
24. A0A0G2K8L3 acts on Nos3 [REACH, Sparser; PMID 22001744]
25. A0A0U5J7B5 acts on Nos3 [REACH; PMID 28594389]
26. A0A8I5Y5L2 acts on Nos3 [REACH; PMID 28620941]
27. A6HCG4 acts on Nos3 [REACH; PMID 32046324]
28. A6HDW9 acts on Nos3 [REACH; PMID 22745786]
29. A6HH24 acts on Nos3 [Sparser; PMID 26286023]
30. A6HL02 acts on Nos3 [REACH, Sparser; PMID 22961736]
31. A6ICB9 acts on Nos3 [REACH; PMID 25865302]
32. A6IVE4 acts on Nos3 [REACH; PMID 28620941]
33. A6J4J4 acts on Nos3 [REACH, Sparser; PMID 25498542]
34. A6JC72 acts on Nos3 [REACH; PMID 26453924]
35. A6JNT8 acts on Nos3 [REACH; PMID 32903816]
36. A6JR19 acts on Nos3 [REACH; PMID 23756809]
37. A6K1V7 acts on Nos3 [REACH; PMID 29395974]
38. Acsm3 acts on Nos3 [REACH; PMID 23691311]
39. Agt (Angiotensinogen) acts on Nos3 [REACH, Sparser; PMID 16980435]
40. Anxa1 acts on Nos3 [REACH; PMID 30972066]
41. Aopep acts on Nos3 [REACH; PMID 33162896]
42. Apc acts on Nos3 [REACH; PMID 26457757]
43. Aplnr (Apelin receptor) acts on Nos3 [REACH; PMID 20350050]
44. Awat2 acts on Nos3 [REACH; PMID 28055105]
45. Bace1 (Beta-secretase 1) acts on Nos3 [REACH; PMID 29374229]
46. Brd1 acts on Nos3 [Sparser; PMID 22624839]
47. C1qbp (Complement component 1 Q subcomponent-binding protein, mitochondrial) acts on Nos3 [Sparser; PMID 30371203]
48. Camk4 (Calcium/calmodulin-dependent protein kinase type IV) acts on Nos3 [REACH, Sparser; PMID 23130158]
49. Cav2 acts on Nos3 [REACH; PMID 26005706]
50. Cbs (Cystathionine beta-synthase) acts on Nos3 [REACH; PMID 28383821]
51. Cd44 acts on Nos3 [REACH; PMID 34380333]
52. Cga (Glycoprotein hormones alpha chain) acts on Nos3 [REACH; PMID 25136621]
53. Chek1 (Serine/threonine-protein kinase Chk1) acts on Nos3 [REACH, Sparser; PMID 22001744]
54. Chga acts on Nos3 [Sparser; PMID 25136621]
55. Crp (C-reactive protein) acts on Nos3 [REACH; PMID 19423845]
56. Efna1 acts on Nos3 [REACH; PMID 32368089]
57. Eln acts on Nos3 [REACH; PMID 31699515]
58. Erbb2 acts on Nos3 [REACH, Sparser; PMID 32544536]
59. Ern1 acts on Nos3 [REACH; PMID 33010578]
60. F2rl1 (Proteinase-activated receptor 2) acts on Nos3 [Sparser; PMID 19064814]
61. F7EW79 acts on Nos3 [REACH; PMID 21810655]
62. Fdft1 acts on Nos3 [REACH; PMID 29466710]
63. Fgf21 acts on Nos3 [REACH; PMID 25170746]
64. Fgf23 (Fibroblast growth factor 23) acts on Nos3 [REACH; PMID 28463984]
65. Fn1 acts on Nos3 [REACH; PMID 31699515]
66. Fndc5 (Fibronectin type III domain-containing protein 5) acts on Nos3 [Sparser; PMID 27912206]
67. Glo1 (Lactoylglutathione lyase) acts on Nos3 [REACH; PMID 24612481]
68. Grhl3 acts on Nos3 [REACH; PMID 33799664]
69. Grk2 acts on Nos3 [Sparser; PMID 22611498]
70. Hgf (Hepatocyte growth factor) acts on Nos3 [REACH; PMID 18242595]
71. Hmox1 (Heme oxygenase 1) acts on Nos3 [REACH; PMID 30048241]
72. Icam1 (Intercellular adhesion molecule 1) acts on Nos3 [REACH; PMID 26568666]
73. Igf1 (Insulin-like growth factor 1) acts on Nos3 [REACH, Sparser; PMID 16225848]
74. Igfbp3 acts on Nos3 [REACH; PMID 22792172]
75. Il5 (Interleukin-5) acts on Nos3 [REACH, Sparser; PMID 28317868]
76. Il6 (Interleukin-6) acts on Nos3 [REACH; PMID 19647446]
77. Lep (Leptin) acts on Nos3 [Sparser; PMID 19647446]
78. Lias (Lipoyl synthase, mitochondrial) acts on Nos3 [REACH; PMID 26686737]
79. Mapk8 acts on Nos3 [REACH; PMID 35182051]
80. Mpo acts on Nos3 [REACH; PMID 33539947]
81. Nampt acts on Nos3 [REACH, Sparser; PMID 19393628]
82. Nos2 acts on Nos3 [REACH; PMID 25038487]
83. Nrgn (Neurogranin) acts on Nos3 [REACH; PMID 32173345]
84. Nup214 acts on Nos3 [REACH; PMID 33162896]
85. Olr1 acts on Nos3 [Sparser; PMID 20229525]
86. Pecam1 acts on Nos3 [REACH; PMID 34059731]
87. Pkd1 acts on Nos3 [REACH, Sparser; PMID 24740233]
88. Pkn1 acts on Nos3 [REACH, Sparser; PMID 17651694]
89. Pkn2 acts on Nos3 [REACH; PMID 34499618]
90. Ppargc1a acts on Nos3 [Sparser; PMID 27235860]
91. Ppif (Peptidyl-prolyl cis-trans isomerase F, mitochondrial) acts on Nos3 [REACH; PMID 29353219]
92. R4GNK3 acts on Nos3 [REACH, Sparser; PMID 28179506]
93. Rps6ka3 acts on Nos3 [NetworKIN; PMID 17570479]
94. Taldo1 (Transaldolase) acts on Nos3 [REACH; PMID 20299462]
95. Tgfb1 (Transforming growth factor beta-1 proprotein) acts on Nos3 [REACH; PMID 25801626]
96. Thbs1 acts on Nos3 [REACH; PMID 24418252]
97. Tnfrsf11b (Tumor necrosis factor receptor superfamily member 11B) acts on Nos3 [REACH; PMID 35274135]
98. Trpa1 (Transient receptor potential cation channel subfamily A member 1) acts on Nos3 [REACH; PMID 31161862]
99. Txnl1 acts on Nos3 [REACH; PMID 24887083]
100. Vash1 acts on Nos3 [REACH; PMID 33441910]
101. Vegfc (Vascular endothelial growth factor C) acts on Nos3 [REACH, Sparser; PMID 22745786]
102. Vegfd acts on Nos3 [REACH, Sparser; PMID 22745786]
103. Vip acts on Nos3 [REACH, Sparser; PMID 20694540]
104. Vwf acts on Nos3 [REACH; PMID 31699515]
105. Signalling regulators without a cited paper, each acts on Nos3: A6HU86, Aif1 [REACH]
106. Esr2 induces transcription of Nos3 [ExTRI, GEREDB, RegNetwork, TRED, DoRothEA confidence D; PMID 11583108, 14742696, 15790731, 19914929, 23658738]
107. Nr3c2 represses transcription of Nos3 [GEREDB; PMID 15199296, 17376767]
108. Egr1 regulates transcription of Nos3 [PAZAR, DoRothEA confidence D; PMID 20690147]
109. Fosl1 (Fos-related antigen 1) induces transcription of Nos3 [ExTRI, GEREDB; PMID 20371606]
110. Gata6 (Transcription factor GATA-6) induces transcription of Nos3 [ExTRI; PMID 23583651]
111. Irf1 represses transcription of Nos3 [GEREDB; PMID 18472010]
112. Maz represses transcription of Nos3 [ExTRI, GEREDB; PMID 12684688]
113. Mbd2 induces transcription of Nos3 [ExTRI; PMID 21670230]
114. Mef2a induces transcription of Nos3 [GEREDB; PMID 20042720]
115. Nono (Non-POU domain-containing octamer-binding protein) induces transcription of Nos3 [ExTRI; PMID 18614799]
116. Nr1h4 induces transcription of Nos3 [ExTRI, GEREDB; PMID 18006476]
117. Nrf1 induces transcription of Nos3 [ExTRI; PMID 19615412]
118. Ssrp1 (FACT complex subunit SSRP1) induces transcription of Nos3 [ExTRI; PMID 12684688]
119. Transcription factors without a cited paper, each regulates transcription of Nos3: A0A8I5ZJF5, A6IQQ6, Atf7, Creb3l1, E2f6, Foxp2, Irf2, Klf1, Mbd1, Neurod1, Nfya, Rara, Srebf1, Tfdp1, Thap1, Zfp644, Znf24 [ReMap, DoRothEA confidence D]; A0A8I5ZMQ8 [ENCODE-distal, HOCOMOCO, JASPAR, PAZAR, DoRothEA confidence C]; Epas1 [ARACNe-GTEx, RegNetwork, TRED, DoRothEA confidence D]; Fos [ENCODE-distal, PAZAR, DoRothEA confidence D]; Foxa1, Hnf4a, Tfap2c, Zfp263 [PAZAR, DoRothEA confidence D]; Six5 [ENCODE-proximal]; Spi1, Tfap2a [RegNetwork, TRED, DoRothEA confidence D]; Tal1 [ARACNe-GTEx, PAZAR, DoRothEA confidence D]